Pathway: Tyrosine metabolism - Oryza brachyantha (malo sina)
KEGG pathway obr00350
Organism: Oryza brachyantha (malo sina) (Eukaryotes > Plants > Monocots > Grass family)
The steps and any description are KEGG's general ones. This genome's genes are matched to them by orthology.
Class: Metabolism > Amino acid metabolism

## Tyrosine degradation, tyrosine => homogentisate (module M00044, complete in this genome)
1. L-Tyrosine <=> 3-(4-Hydroxyphenyl)pyruvate. L-Tyrosine + 2-Oxoglutarate <=> 3-(4-Hydroxyphenyl)pyruvate + L-Glutamate (R00734, EC 2.6.1.1, 2.6.1.5, 2.6.1.9). Catalysed by aspartate aminotransferase, chloroplastic: 102701516; tyrosine aminotransferase: 102714105, 102717663, 102710536, 102721243; histidinol-phosphate aminotransferase: 102715732; aspartate aminotransferase, cytoplasmic: 102702612; aspartate aminotransferase, mitochondrial: 102716016, 102715862; bifunctional aspartate aminotransferase and glutamate/aspartate-prephenate aminotransferase: 102703547.
2. 3-(4-Hydroxyphenyl)pyruvate => Homogentisate. 3-(4-Hydroxyphenyl)pyruvate + Oxygen <=> Homogentisate + CO2 (R02521, EC 1.13.11.27). Catalysed by 4-hydroxyphenylpyruvate dioxygenase: 102717871.
3. Homogentisate => 4-Maleylacetoacetate. Homogentisate + Oxygen <=> 4-Maleylacetoacetate (R02519, EC 1.13.11.5). Catalysed by homogentisate 1,2-dioxygenase: 102711628.
4. 4-Maleylacetoacetate <=> 4-Fumarylacetoacetate (R03181, EC 5.2.1.2). Catalysed by maleylacetoacetate isomerase: 102704289, 102721517, 102705484, 102706150.
5. 4-Fumarylacetoacetate => Acetoacetate + Fumarate. Acetoacetate + Fumarate <=> 4-Fumarylacetoacetate + H2O (R01364, EC 3.7.1.2). Catalysed by fumarylacetoacetase: 102703837.

## Further reactions
3,4-Dihydroxy-L-phenylalanine => Dopamine. 3,4-Dihydroxy-L-phenylalanine <=> Dopamine + CO2 (R02080, EC 4.1.1.28). Catalysed by aromatic-L-amino-acid/L-tryptophan decarboxylase: 102711724, 102709875, 102717726, 102711454.
L-Tyrosine => 3,4-Dihydroxy-L-phenylalanine. Oxygen + 2 L-Tyrosine <=> 2 3,4-Dihydroxy-L-phenylalanine (R00031, EC 1.10.3.1). Catalysed by polyphenol oxidase: 102720877, 102712958, 102705861.
3,4-Dihydroxy-L-phenylalanine => Dopaquinone. Oxygen + 2 3,4-Dihydroxy-L-phenylalanine <=> 2 Dopaquinone + 2 H2O (R00045, EC 1.10.3.1). Catalysed by polyphenol oxidase: 102720877, 102712958, 102705861.
L-Tyrosine => Tyramine. L-Tyrosine <=> Tyramine + CO2 (R00736, EC 4.1.1.28). Catalysed by aromatic-L-amino-acid/L-tryptophan decarboxylase: 102711724, 102709875, 102717726, 102711454.
Tyramine => 4-Hydroxyphenylacetaldehyde. Tyramine + H2O + Oxygen <=> 4-Hydroxyphenylacetaldehyde + Ammonia + Hydrogen peroxide (R02382, EC 1.4.3.21). Catalysed by primary-amine oxidase: 102710603, 102702003, 102722483, 102700920.
3-Fumarylpyruvate => Pyruvate + Fumarate. 3-Fumarylpyruvate + H2O <=> Fumarate + Pyruvate (R01085, EC 3.7.1.5). Catalysed by acylpyruvate hydrolase: 102717889.
L-Tyrosine => Dopaquinone. 3,4-Dihydroxy-L-phenylalanine + L-Tyrosine + Oxygen <=> Dopaquinone + 3,4-Dihydroxy-L-phenylalanine + H2O (R02078, EC 1.10.3.1). Catalysed by polyphenol oxidase: 102720877, 102712958, 102705861.
3-(4-Hydroxyphenyl)pyruvate <=> 2-Hydroxy-3-(4-hydroxyphenyl)propenoate (R03342, EC 5.3.2.1). Catalysed by phenylpyruvate tautomerase: 102704815, 102720003, 102717469.
Dopamine => 3,4-Dihydroxyphenylacetaldehyde. Dopamine + H2O + Oxygen <=> 3,4-Dihydroxyphenylacetaldehyde + Ammonia + Hydrogen peroxide (R04300, EC 1.4.3.21). Catalysed by primary-amine oxidase: 102710603, 102702003, 102722483, 102700920.
3,4-Dihydroxyphenylethyleneglycol <=> 3,4-Dihydroxymandelaldehyde. 3,4-Dihydroxyphenylethyleneglycol + NAD+ <=> 3,4-Dihydroxymandelaldehyde + NADH + H+ (R04880, EC 1.1.1.1). Catalysed by alcohol dehydrogenase: 102703840, 102722613; S-(hydroxymethyl)glutathione dehydrogenase / alcohol dehydrogenase: 102718720, 102718434, 102718438, 102714206; alcohol dehydrogenase class-P: 102720369, 102719808, 102720087.

## Modules complete in this genome
Tyrosine degradation, tyrosine => homogentisate (M00044)
